# Selenocompound metabolism - Hoeflea sp. IMCC20628
KEGG pathway hoe00450
Organism: Hoeflea sp. IMCC20628 (Prokaryotes > Bacteria > Alphaproteobacteria > Hoeflea)
Projected from a reference pathway through KEGG orthologs, so not all of it need apply to this organism.
Class: Metabolism > Metabolism of other amino acids

Reactions
- L-Selenocysteine => L-Alanine + Hydrogen selenide. L-Selenocysteine + Reduced acceptor <=> Hydrogen selenide + L-Alanine + Acceptor (R03599, EC 4.4.1.16). Catalysed by cysteine desulfurase / selenocysteine lyase: IMCC20628_01681.
- Selenate => Adenylyl selenate. ATP + Selenate <=> Diphosphate + Adenylyl selenate (R04929, EC 2.7.7.4). Catalysed by bifunctional enzyme CysN/CysC: IMCC20628_04704; sulfate adenylyltransferase subunit 1: IMCC20628_02666; sulfate adenylyltransferase subunit 2: IMCC20628_02665, IMCC20628_04705.
- L-Selenocysteine => L-Selenocystathionine. O-Phosphorylhomoserine + L-Selenocysteine <=> L-Selenocystathionine + Orthophosphate (R04944, EC 2.5.1.48). Catalysed by cystathionine gamma-synthase: IMCC20628_04388.
- L-Selenocystathionine => Selenohomocysteine. L-Selenocystathionine + H2O <=> Selenohomocysteine + Ammonia + Pyruvate (R04941, EC 4.4.1.13). Catalysed by cysteine-S-conjugate beta-lyase: IMCC20628_01856.
- Selenohomocysteine => L-Selenomethionine. Selenohomocysteine + 5-Methyltetrahydropteroyltri-L-glutamate <=> L-Selenomethionine + Tetrahydropteroyltri-L-glutamate (R09365, EC 2.1.1.13). Catalysed by 5-methyltetrahydrofolate--homocysteine methyltransferase: IMCC20628_01022, IMCC20628_01038.
- L-Selenomethionine => Selenomethionyl-tRNA(Met). ATP + L-Selenomethionine + tRNA(Met) <=> AMP + Diphosphate + Selenomethionyl-tRNA(Met) (R04773, EC 6.1.1.10). Catalysed by methionyl-tRNA synthetase: IMCC20628_02004.
- L-Selenocysteine => L-Selenocystathionine. O-Succinyl-L-homoserine + L-Selenocysteine <=> L-Selenocystathionine + Succinate (R04946, EC 2.5.1.48). Catalysed by cystathionine gamma-synthase: IMCC20628_04388.
- Selenite => Hydrogen selenide. Hydrogen selenide + 3 NADP+ + 3 H2O <=> Selenite + 3 NADPH + 5 H+ (R03596, EC 1.8.1.9). Catalysed by thioredoxin reductase (NADPH): IMCC20628_00745, IMCC20628_01556.
- Methylselenic acid => Methaneselenol. 2 NADPH + 2 H+ + Methylselenic acid <=> 2 NADP+ + 2 H2O + Methaneselenol (R09372, EC 1.8.1.9). Catalysed by thioredoxin reductase (NADPH): IMCC20628_00745, IMCC20628_01556.
